A KEGG organism pathway
Organism: Felis catus (domestic cat) (Eukaryotes > Animals > Mammals > Carnivora)
Genes are placed on KEGG's reference pathway by orthology. The organism may not use every step.

## Interactions and regulation (reference wiring, genes placed by orthology)
Key: -> activation, -| inhibition, => induced expression, =| repressed expression, --- binding, -+- dissociation, ..> indirect effect, -/- lost interaction, ... state change.
Ethanol -| GRIN1 group (GRIN1, GRIN2A, GRIN2B, GRIN2C, GRIN2D, GRIN3A, GRIN3B)
HDAC2 group (HDAC2, HDAC1, HDAC3, HDAC5, HDAC4, HDAC6, HDAC7, HDAC8, HDAC9, HDAC10, HDAC11) --- the complex of H2AC6 group (H2AC6, H2AC4, H2AC1, H2AC14, H2AC13, H2AC11P, H2AC10, H2AC2, H2AB2, H2AZ2, H2AJ, H2AC19, H2AC20, H2AC21, H2AX, H2AB3, H2AC25, H2AC17, H2AC16, H2AC8, H2AC5, H2AC7, MACROH2A2, H2AC15, MACROH2A1, H2AZ1, H2AL1M, H2AB1, 111558759 [H2A], 111558709 [H2A], 123383302 [H2A], 123383321 [H2A], 123383322 [H2A], 123383323 [H2A], 123383324 [H2A], 123383325 [H2A], 123383326 [H2A], 123383333 [H2A], 123383334 [H2A]) + H2BL1 group (H2BL1, H2BC4, H2BC3, H2BC2, H2BC1, H2BC17, H2BC14, H2BC13, H2BC10, H2BC9, H2BC6, H2BC5, H2BC21, H2BC8, H2BC18, H2BC19, H2BC20, H2BK1, H2BC26, H2BC15, H2BC12, 111557864 [H2B], 101086971 [H2B], 123385656 [H2B], 123378934 [H2B], 101090012 [H2B])
HAT1 --- the complex of H4C13 group (H4C13, H4C12, H4C19, H4C3, H4C16, H4C14, H4C9, H4C6, H4C11, H4C4, H4C8) + H3C3 group (H3C3, H3C10, H3C4, H3C11, H3-3B, H3C6, H3-4, H3C12, H3C5, H3-3A, H3C15, 105260537 [H3], 101089008 [H3], 101094506 [H3], 101094758 [H3])
Dopamine -> DRD2; DRD1
DRD2 -> GNAI1 group (GNAI1, GNAI3, GNAI2, GNAO1, GNB1, GNB2, GNB3, GNB4, GNB5, GNG2, GNG3, GNG4, GNG5, GNG7, GNG8, GNG10, GNG11, GNG14, GNG12, GNG13, GNGT1, GNGT2, 123380358 [GNG3])
GNAI1 group -> ADCY5
ADCY5 -> 3',5'-Cyclic AMP
3',5'-Cyclic AMP -> PRKACA/PRKACB
PRKACA/PRKACB -> ATF2 group (ATF2, ATF4, CREB3L3, CREB3L2, CREB3L4, CREB3, CREB3L1, CREB5, ATF6B) (phosphorylation)
ATF2 group => CRH; NPY; BDNF
BDNF -> NTRK2
DRD1 -> 101098453 [GNAS]/102900772 [GNAS]
101098453 [GNAS]/102900772 [GNAS] -> ADCY5
Ethanol -| SLC29A1/SLC29A2/SLC29A3
Adenosine -> ADORA2A/ADORA2B
ADORA2A/ADORA2B -> 101098453 [GNAS]/102900772 [GNAS]
SOS1/SOS2 -> HRAS/KRAS/NRAS
HRAS/KRAS/NRAS -> ARAF/BRAF/RAF1
ARAF/BRAF/RAF1 -> MAP2K1 (phosphorylation)
MAP2K1 -> MAPK1/MAPK3 (phosphorylation)
MAPK1/MAPK3 => PDYN (indirect effect)
CALM2 group (CALM2, CALM3, CALM1, CALML6, CALML4, 101099307 [CALM], 102902667 [CALM], 101097703 [CALM]) -> CAMKK1/CAMKK2; HRAS/KRAS/NRAS
MAPK1/MAPK3 -> ATF2 group (indirect effect)
ATF2 group => FOSB
CAMKK1/CAMKK2 -> CAMK4
CAMK4 -> ATF2 group (phosphorylation)
PKIA -| PRKACA/PRKACB
PRKACA/PRKACB -> PPP1R1B; GRIN1 group (phosphorylation)
PPP1R1B -| PPP1CC/PPP1CB/PPP1CA
PPP1CC/PPP1CB/PPP1CA -| GRIN1 group (dephosphorylation)

## Genes
TH (101090720): tyrosine 3-monooxygenase [K00501; EC 1.14.16.2]
DDC (101082989): aromatic-L-amino-acid decarboxylase isoform X1 [K01593; EC 4.1.1.28, 4.1.1.105]
SLC18A1 (101094843): chromaffin granule amine transporter isoform X1 [K08155]
SLC18A2 (101086507): synaptic vesicular amine transporter [K08155]
MAOA (101091848): amine oxidase [flavin-containing] A isoform X1 [K00274; EC 1.4.3.4]
MAOB (101092086): amine oxidase [flavin-containing] B [K00274; EC 1.4.3.4]
SLC6A3 (101101618): sodium-dependent dopamine transporter [K05036]
GRIN1 (101082021): glutamate receptor ionotropic, NMDA 1 isoform X1 [K05208]
GRIN2A (101086110): glutamate receptor ionotropic, NMDA 2A [K05209]
GRIN2B (101094356): glutamate receptor ionotropic, NMDA 2B [K05210]
GRIN2C (101091740): glutamate receptor ionotropic, NMDA 2C isoform X1 [K05211]
GRIN2D (101095061): glutamate receptor ionotropic, NMDA 2D isoform X1 [K05212]
GRIN3A (101098262): glutamate receptor ionotropic, NMDA 3A [K05213]
GRIN3B (101094736): glutamate receptor ionotropic, NMDA 3B [K05214]
HDAC2 (101088165): histone deacetylase 2 isoform X1 [K06067; EC 3.5.1.98]
HDAC1 (101099228): histone deacetylase 1 isoform X3 [K06067; EC 3.5.1.98]
HDAC3 (101100941): histone deacetylase 3 isoform X3 [K11404; EC 3.5.1.98]
HDAC5 (101098019): histone deacetylase 5 isoform X3 [K11406; EC 3.5.1.98]
HDAC4 (101093384): histone deacetylase 4 isoform X5 [K11406; EC 3.5.1.98]
HDAC6 (101084086): histone deacetylase 6 isoform X1 [K11407; EC 3.5.1.98]
HDAC7 (101087242): histone deacetylase 7 isoform X5 [K11408; EC 3.5.1.98]
HDAC8 (101096383): histone deacetylase 8 isoform X8 [K11405; EC 3.5.1.98]
HDAC9 (101085705): histone deacetylase 9 isoform X1 [K11409; EC 3.5.1.98]
HDAC10 (101080901): polyamine deacetylase HDAC10 isoform X1 [K18671; EC 3.5.1.98]
HDAC11 (101081876): histone deacetylase 11 [K11418; EC 3.5.1.98]
H2AC6 (101092025): histone H2A type 1-C [K11251]
H2AC4 (101094019): histone H2A type 1-B [K11251]
H2AC1 (101096808): histone H2A-IV-like [K11251]
H2AC14 (101084707): histone H2A type 1-E [K11251]
H2AC13 (101085206): histone H2A type 1-E-like [K11251]
H2AC11P (101086721): histone H2A type 1-H-like isoform X1 [K11251]
H2AC10 (101088237): histone H2A type 1-B [K11251]
H2AC2 (101085975): histone H2A-beta, sperm-like [K11251]
H2AB2 (101097798): histone H2A-Bbd type 2/3 [K11251]
H2AZ2 (101099622): histone H2A.V isoform X1 [K11251]
H2AJ (101095750): histone H2A.J [K11251]
H2AC19 (101101494): histone H2A type 2-A [K11251]
H2AC20 (101080814): histone H2A type 2-C [K11251]
H2AC21 (101081066): histone H2A type 2-B [K11251]
H2AX (101095127): histone H2AX [K11251]
H2AB3 (101098042): histone H2A-Bbd type 2/3-like [K11251]
H2AC25 (101098601): histone H2A type 3 [K11251]
H2AC17 (105260536): histone H2A type 1-E [K11251]
H2AC16 (101083005): histone H2A type 1-E [K11251]
H2AC8 (105260540): histone H2A type 1-E [K11251]
H2AC5 (101093519): histone H2A type 1-H-like [K11251]
H2AC7 (102899210): histone H2A type 1-E [K11251]
MACROH2A2 (101095520): core histone macro-H2A.2 [K11251]
H2AC15 (101083265): histone H2A type 1-J [K11251]
MACROH2A1 (101080257): core histone macro-H2A.1 isoform X5 [K11251]
H2AZ1 (101087401): histone H2A.Z [K11251]
H2AL1M (111558783): histone H2A-Bbd type 1-like [K11251]
111558759: histone H2A-Bbd type 1-like [K11251]
H2AB1 (102899188): histone H2A-Bbd type 2/3 [K11251]
111558709: histone H2A-Bbd type 1-like [K11251]
123383302: histone H2A-Bbd type 1-like [K11251]
123383321: histone H2A-Bbd type 1-like [K11251]
123383322: histone H2A-Bbd type 1-like [K11251]
123383323: histone H2A-Bbd type 1-like [K11251]
123383324: histone H2A-Bbd type 1-like [K11251]
123383325: histone H2A-Bbd type 1-like [K11251]
123383326: histone H2A-Bbd type 1-like [K11251]
123383333: histone H2A-Bbd type 1-like [K11251]
123383334: histone H2A-Bbd type 1-like [K11251]
H2BL1 (101092488): histone H2B subacrosomal variant-like [K11252]
H2BC4 (101092267): histone H2B type 1-C/E/F/G/I [K11252]
H2BC3 (101093772): histone H2B type 1-B [K11252]
H2BC2 (101096314): histone H2B type 1-A-like [K11252]
H2BC1 (101096566): histone H2B type 1-A [K11252]
H2BC17 (101082235): histone H2B type 1-C/E/F/G/I [K11252]
H2BC14 (101084446): histone H2B type 1-C/E/F/G/I [K11252]
H2BC13 (101085463): histone H2B type 1-C/E/F/G/I [K11252]
H2BC10 (101088485): histone H2B type 1-C/E/F/G/I [K11252]
H2BC9 (101088746): histone H2B type 1-C/E/F/G/I [K11252]
H2BC6 (101091280): histone H2B type 1-C/E/F/G/I [K11252]
H2BC5 (101091533): histone H2B type 1-M [K11252]
H2BC21 (101080561): histone H2B type 2-E [K11252]
H2BC8 (101090262): histone H2B type 1-C/E/F/G/I isoform X1 [K11252]
H2BC18 (101100989): histone H2B type 2-F [K11252]
H2BC19 (101080314): histone H2B type 2-E [K11252]
H2BC20 (101088681): histone H2B type 2-E-like [K11252]
H2BK1 (102899259): histone H2B type 2-E1 isoform X1 [K11252]
H2BC26 (101098354): histone H2B type 3-B [K11252]
111557864: histone H2B-like [K11252]
H2BC15 (101083514): histone H2B type 1-K [K11252]
H2BC12 (101086477): histone H2B type 1-K [K11252]
101086971: LOW QUALITY PROTEIN: histone H2B type 1-J [K11252]
123385656: histone H2B type 1-C/E/F/G/I [K11252]
123378934: histone H2B type 1-M [K11252]
101090012: histone H2B type 1-K-like [K11252]
H3C3 (101093269): histone H3.1 [K11253]
H3C10 (101084959): histone H3.1 [K11253]
H3C4 (101084194): histone H3.1-like [K11253]
H3C11 (101080886): histone H3.1 [K11253]
H3-3B (101080845): histone H3.3A [K11253]
H3C6 (101089514): histone H3.1 [K11253]
H3-4 (101101285): LOW QUALITY PROTEIN: histone H3.3 [K11253]
H3C12 (101080632): histone H3.1 isoform X2 [K11253]
105260537: histone H3.3-like [K11253]
H3C5 (105260541): histone H3.1 [K11253]
101089008: histone H3.1 [K11253]
H3-3A (100169960): histone H3.3A [K11253]
H3C15 (101101243): histone H3-like [K11253]
101094506: histone H3.1 [K11253]
101094758: histone H3.1 [K11253]
H4C13 (101082491): histone H4 [K11254]
H4C12 (101083933): histone H4 [K11254]
H4C19 (101089767): histone H4 [K11254]
H4C3 (101092762): histone H4 [K11254]
H4C16 (101095347): histone H4 [K11254]
H4C14 (101088423): histone H4 [K11254]
H4C9 (105260538): histone H4 [K11254]
H4C6 (101083921): histone H4 [K11254]
H4C11 (101084193): histone H4 [K11254]
H4C4 (101084708): histone H4 [K11254]
H4C8 (101087478): histone H4 [K11254]
HAT1 (101091131): histone acetyltransferase type B catalytic subunit isoform X1 [K11303; EC 2.3.1.48]
DRD1 (101085098): D(1A) dopamine receptor [K04144]
101098453: LOW QUALITY PROTEIN: guanine nucleotide-binding protein G(s) subunit alpha isoforms XLas [K04632]
102900772: neuroendocrine secretory protein 55 [K04632]
DRD2 (101096838): D(2) dopamine receptor isoform X1 [K04145]
GNAI1 (101092837): guanine nucleotide-binding protein G(i) subunit alpha-1 isoform X1 [K04630]
GNAI3 (101100320): guanine nucleotide-binding protein G(k) subunit alpha [K04630]
GNAI2 (101089679): guanine nucleotide-binding protein G(i) subunit alpha-2 [K04630]
GNAO1 (101101353): guanine nucleotide-binding protein G(o) subunit alpha isoform X2 [K04534]
GNB1 (101086580): guanine nucleotide-binding protein G(I)/G(S)/G(T) subunit beta-1 [K04536]
GNB2 (101093317): guanine nucleotide-binding protein G(I)/G(S)/G(T) subunit beta-2 [K04537]
GNB3 (101084799): LOW QUALITY PROTEIN: guanine nucleotide-binding protein G(I)/G(S)/G(T) subunit beta-3 [K07825]
GNB4 (101091855): guanine nucleotide-binding protein subunit beta-4 [K04538]
GNB5 (101081809): guanine nucleotide-binding protein subunit beta-5 isoform X1 [K04539]
GNG2 (101097491): guanine nucleotide-binding protein G(I)/G(S)/G(O) subunit gamma-2 [K07826]
GNG3 (101091560): guanine nucleotide-binding protein G(I)/G(S)/G(O) subunit gamma-3 [K04540]
123380358: guanine nucleotide-binding protein G(I)/G(S)/G(O) subunit gamma-3-like [K04540]
GNG4 (101081928): guanine nucleotide-binding protein G(I)/G(S)/G(O) subunit gamma-4 isoform X1 [K04541]
GNG5 (111561761): guanine nucleotide-binding protein G(I)/G(S)/G(O) subunit gamma-5 [K04542]
GNG7 (101088219): guanine nucleotide-binding protein G(I)/G(S)/G(O) subunit gamma-7 [K04543]
GNG8 (101090817): guanine nucleotide-binding protein G(I)/G(S)/G(O) subunit gamma-8 isoform X2 [K04544]
GNG10 (111557526): guanine nucleotide-binding protein G(I)/G(S)/G(O) subunit gamma-10 [K04545]
GNG11 (101088915): guanine nucleotide-binding protein G(I)/G(S)/G(O) subunit gamma-11 [K04546]
GNG14 (101084346): putative guanine nucleotide-binding protein G(I)/G(S)/G(O) subunit gamma-14 [K04347]
GNG12 (101089378): guanine nucleotide-binding protein G(I)/G(S)/G(O) subunit gamma-12 [K04347]
GNG13 (101086526): guanine nucleotide-binding protein G(I)/G(S)/G(O) subunit gamma-13 [K04547]
GNGT1 (101088476): guanine nucleotide-binding protein G(T) subunit gamma-T1 [K04548]
GNGT2 (101096184): guanine nucleotide-binding protein G(I)/G(S)/G(O) subunit gamma-T2 [K04549]
SLC29A1 (101095579): equilibrative nucleoside transporter 1 isoform X3 [K15014]
SLC29A2 (101084828): equilibrative nucleoside transporter 2 [K15014]
SLC29A3 (101097175): equilibrative nucleoside transporter 3 isoform X1 [K15014]
ADORA2A (101080742): adenosine receptor A2a isoform X1 [K04266]
ADORA2B (109494208): adenosine receptor A2b [K04267]
ADCY5 (101100749): adenylate cyclase type 5 isoform X2 [K08045; EC 4.6.1.1]
PRKACA (101090494): cAMP-dependent protein kinase catalytic subunit alpha isoform X3 [K04345; EC 2.7.11.11]
PRKACB (101095353): cAMP-dependent protein kinase catalytic subunit beta isoform X1 [K04345; EC 2.7.11.11]
ATF2 (101090884): LOW QUALITY PROTEIN: cyclic AMP-dependent transcription factor ATF-2 [K04450]
ATF4 (101084297): cyclic AMP-dependent transcription factor ATF-4 [K04374]
CREB3L3 (101089838): cyclic AMP-responsive element-binding protein 3-like protein 3 isoform X1 [K09048]
CREB3L2 (101100293): cyclic AMP-responsive element-binding protein 3-like protein 2 isoform X1 [K09048]
CREB3L4 (101100442): cyclic AMP-responsive element-binding protein 3-like protein 4 isoform X2 [K09048]
CREB3 (101093555): cyclic AMP-responsive element-binding protein 3 [K09048]
CREB3L1 (101087097): cyclic AMP-responsive element-binding protein 3-like protein 1 [K09048]
CREB5 (101084784): cyclic AMP-responsive element-binding protein 5 isoform X7 [K09047]
ATF6B (101094849): cyclic AMP-dependent transcription factor ATF-6 beta isoform X4 [K09049]
CRH (692345): corticoliberin precursor [K05256]
NPY (101096968): pro-neuropeptide Y [K05232]
BDNF (493690): brain-derived neurotrophic factor precursor [K04355]
NTRK2 (101101347): BDNF/NT-3 growth factors receptor isoform X1 [K04360; EC 2.7.10.1]
SHC1 (101092911): LOW QUALITY PROTEIN: SHC-transforming protein 1 [K06279]
SHC2 (101083489): SHC-transforming protein 2 isoform X1 [K17447]
SHC3 (101095865): SHC-transforming protein 3 [K17448]
SHC4 (101099050): SHC-transforming protein 4 [K17449]
GRB2 (101099916): growth factor receptor-bound protein 2 isoform X1 [K04364]
SOS1 (101098862): son of sevenless homolog 1 isoform X1 [K03099]
SOS2 (101088847): LOW QUALITY PROTEIN: son of sevenless homolog 2 [K03099]
HRAS (751103): GTPase HRas isoform X1 [K02833]
KRAS (751104): GTPase KRas [K07827]
NRAS (751105): GTPase NRas [K07828]
ARAF (101089839): serine/threonine-protein kinase A-Raf [K08845; EC 2.7.11.1]
BRAF (101092346): serine/threonine-protein kinase B-raf isoform X4 [K04365; EC 2.7.11.1]
RAF1 (101096047): RAF proto-oncogene serine/threonine-protein kinase isoform X2 [K04366; EC 2.7.11.1]
MAP2K1 (101081387): dual specificity mitogen-activated protein kinase kinase 1 isoform X2 [K04368; EC 2.7.12.2]
MAPK1 (101087614): mitogen-activated protein kinase 1 [K04371; EC 2.7.11.24]
MAPK3 (101087958): mitogen-activated protein kinase 3 [K04371; EC 2.7.11.24]
PDYN (101084530): proenkephalin-B [K15840]
CALM2 (101081534): calmodulin-2 [K02183]
101099307: calmodulin-like protein 3 [K02183]
102902667: calmodulin-like [K02183]
CALM3 (101091063): calmodulin-3 isoform X1 [K02183]
101097703: calmodulin-alpha-like [K02183]
CALM1 (101094679): calmodulin-1 [K02183]
CALML6 (101086824): calmodulin-like protein 6 isoform X1 [K02183]
CALML4 (101100214): calmodulin-like protein 4 isoform X1 [K02183]
CAMKK1 (101091320): calcium/calmodulin-dependent protein kinase kinase 1 isoform X1 [K00908; EC 2.7.11.17]
CAMKK2 (101097674): calcium/calmodulin-dependent protein kinase kinase 2 isoform X1 [K07359; EC 2.7.11.17]
CAMK4 (101095400): calcium/calmodulin-dependent protein kinase type IV isoform X1 [K05869; EC 2.7.11.17]
FOSB (101095060): protein fosB isoform X1 [K09029]
PPP1R1B (101090972): protein phosphatase 1 regulatory subunit 1B isoform X2 [K15494]
PPP1CC (101100922): serine/threonine-protein phosphatase PP1-gamma catalytic subunit [K06269; EC 3.1.3.16]
PPP1CB (101092932): serine/threonine-protein phosphatase PP1-beta catalytic subunit [K06269; EC 3.1.3.16]
PPP1CA (109492306): serine/threonine-protein phosphatase PP1-alpha catalytic subunit [K06269; EC 3.1.3.16]
PKIA (101084166): cAMP-dependent protein kinase inhibitor alpha isoform X1 [K15985]

## Compounds on the reference map, across all species
L-Glutamate; Hydrogen peroxide; Calcium cation; L-Tyrosine; Adenosine; 3,4-Dihydroxy-L-phenylalanine; Ethanol; 3',5'-Cyclic AMP; 3,4-Dihydroxyphenylacetate; Dopamine

This pathway is Alcoholism - Felis catus (domestic cat).
KEGG pathway fca05034
Class: Human Diseases > Substance dependence

Alcoholism, also called dependence on alcohol (ethanol), is a chronic relapsing disorder that is progressive and has serious detrimental health outcomes. As one of the primary mediators of the rewarding effects of alcohol, dopaminergic ventral tegmental area (VTA) projections to the nucleus accumbens (NAc) have been identified. Acute exposure to alcohol stimulates dopamine release into the NAc, which activates D1 receptors, stimulating PKA signaling and subsequent CREB-mediated gene expression, whereas chronic alcohol exposure leads to an adaptive downregulation of this pathway, in particular of CREB function. The decreased CREB function in the NAc may promote the intake of drugs of abuse to achieve an increase in reward and thus may be involved in the regulation of positive affective states of addiction. PKA signaling also affects NMDA receptor activity and may play an important role in neuroadaptation in response to chronic alcohol exposure.

## Related pathways
MAPK signaling pathway; Dopaminergic synapse

## References
Spanagel R. Alcoholism: a systems approach from molecular physiology to addictive behavior. Physiol Rev 89:649-705 (2009) doi:10.1152/physrev.00013.2008
Newton PM and Messing RO. Intracellular signaling pathways that regulate behavioral responses to ethanol. Pharmacol Ther 109:227-37 (2006) doi:10.1016/j.pharmthera.2005.07.004
Mailliard WS and Diamond I. Recent advances in the neurobiology of alcoholism: the role of adenosine. Pharmacol Ther 101:39-46 (2004) doi:10.1016/j.pharmthera.2003.10.002
Ron D and Jurd R. The "ups and downs" of signaling cascades in addiction. Sci STKE 2005:re14 (2005) doi:10.1126/stke.3092005re14
Diana M et al. Enduring effects of chronic ethanol in the CNS: basis for alcoholism. Alcohol Clin Exp Res 27:354-61 (2003) doi:10.1097/01.ALC.0000057121.36127.19
Moonat S et al. Neuroscience of alcoholism: molecular and cellular mechanisms. Cell Mol Life Sci 67:73-88 (2010) doi:10.1007/s00018-009-0135-y
Pandey SC. The gene transcription factor cyclic AMP-responsive element binding protein: role in positive and negative affective states of alcohol addiction. Pharmacol Ther 104:47-58 (2004) doi:10.1016/j.pharmthera.2004.08.002
Zhang TA et al. Coincident signaling in mesolimbic structures underlying alcohol reinforcement. Biochem Pharmacol 72:919-27 (2006) doi:10.1016/j.bcp.2006.04.022
Maldve RE et al. DARPP-32 and regulation of the ethanol sensitivity of NMDA receptors in the nucleus accumbens. Nat Neurosci 5:641-8 (2002) doi:10.1038/nn877
Lovinger DM. NMDA receptors lose their inhibitions. Nat Neurosci 5:614-6 (2002) doi:10.1038/nn0702-614
Hyman SE et al. Neural mechanisms of addiction: the role of reward-related learning and memory. Annu Rev Neurosci 29:565-98 (2006) doi:10.1146/annurev.neuro.29.051605.113009
Berke JD and Hyman SE. Addiction, dopamine, and the molecular mechanisms of memory. Neuron 25:515-32 (2000) doi:10.1016/S0896-6273(00)81056-9
Clapp P et al. How Adaptation of the Brain to Alcohol Leads to Dependence: A Pharmacological Perspective. Alcohol Res Health 31:310-339 (2008)
Jeanes ZM et al. In vivo chronic intermittent ethanol exposure reverses the polarity of synaptic plasticity in the nucleus accumbens shell. J Pharmacol Exp Ther 336:155-64 (2011) doi:10.1124/jpet.110.171009
Lee AM and Messing RO. Protein kinases and addiction. Ann N Y Acad Sci 1141:22-57 (2008) doi:10.1196/annals.1441.022
Repunte-Canonigo V et al. Increased expression of protein kinase A inhibitor alpha (PKI-alpha) and decreased PKA-regulated genes in chronic intermittent alcohol exposure. Brain Res 1138:48-56 (2007) doi:10.1016/j.brainres.2006.09.115
Logrip ML et al. Dynorphin is a downstream effector of striatal BDNF regulation of ethanol intake. FASEB J 22:2393-404 (2008) doi:10.1096/fj.07-099135
Shukla SD et al. Emerging role of epigenetics in the actions of alcohol. Alcohol Clin Exp Res 32:1525-34 (2008) doi:10.1111/j.1530-0277.2008.00729.x
Pascual M et al. Repeated alcohol administration during adolescence causes changes in the mesolimbic dopaminergic and glutamatergic systems and promotes alcohol intake in the adult rat. J Neurochem 108:920-31 (2009) doi:10.1111/j.1471-4159.2008.05835.x
Li J et al. Region-specific induction of FosB/DeltaFosB by voluntary alcohol intake: effects of naltrexone. Alcohol Clin Exp Res 34:1742-50 (2010) doi:10.1111/j.1530-0277.2010.01261.x
